D-ribose degradation in Caenorhabditis elegans

Class: Carbohydrate metabolism. Proteins placed by automatic annotation (unreviewed entries).

Sub-pathway: D-ribose 5-phosphate from beta-D-ribopyranose
Step 2 of 2: ribokinase (EC 2.7.1.15). Genes: CELE_F07A11.5 (Q19133)
  D-ribose + ATP = D-ribose 5-phosphate + ADP + H(+) [RHEA:13697]
